One subsystem of KBase model GCF_000023965.1, a genome-scale metabolic model of Halomicrobium mukohataei DSM 12286: 19 reactions and 16 genes.
The model file names no subsystems; reactions are grouped by the subsystem or pathway that their identifiers have in BiGG, VMH, KEGG or MetaCyc, so a group may be only a fragment of its pathway.

1. ATP:shikimate 3-phosphotransferase, EC 2.7.1.71
   ATP + Shikimate <-> ADP + H+ + 3-phosphoshikimate  (cytosol)
   Genes: HMUK_RS11320

2. Phosphoenolpyruvate:3-phosphoshikimate 5-O-(1-carboxyvinyl)-transferase, EC 2.5.1.19
   Phosphoenolpyruvate + 3-phosphoshikimate <-> Phosphate + 5-O--1-Carboxyvinyl-3-phosphoshikimate  (cytosol)
   Genes: aroA

3. 5-O-(1-Carboxyvinyl)-3-phosphoshikimate phosphate-lyase (chorismate-forming), EC 4.2.3.5
   5-O--1-Carboxyvinyl-3-phosphoshikimate -> Phosphate + Chorismate  (cytosol)
   Genes: aroC

4. Chorismate pyruvate-lyase (amino-accepting), EC 4.1.3.27
   L-Glutamine + Chorismate -> Pyruvate + L-Glutamate + H+ + Anthranilate  (cytosol)
   Genes: trpE and trpG

5. N-(5-Phospho-D-ribosyl)anthranilate:pyrophosphate phosphoribosyl-transferase, EC 2.4.2.18
   Anthranilate + PRPP -> PPi + H+ + N-5-phosphoribosyl-anthranilate  (cytosol)
   Genes: trpD

6. N-(5-Phospho-beta-D-ribosyl)anthranilate ketol-isomerase, EC 5.3.1.24
   N-5-phosphoribosyl-anthranilate <-> 1-(2-carboxyphenylamino)-1-deoxyribulose 5-phosphate  (cytosol)
   Genes: HMUK_RS08470

7. 1-(2-Carboxyphenylamino)-1-deoxy-D-ribulose-5-phosphate carboxy-lyase(cyclizing), EC 4.1.1.48
   H+ + 1-(2-carboxyphenylamino)-1-deoxyribulose 5-phosphate -> H2O + CO2 + Indoleglycerol phosphate  (cytosol)
   Genes: trpC

8. (1S,2R)-1-C-(indol-3-yl)glycerol 3-phosphate D-glyceraldehyde-3-phosphate-lyase, EC 4.1.2.8, 4.2.1.20
   Indoleglycerol phosphate <-> Glyceraldehyde3-phosphate + indol  (cytosol)
   Genes: trpA and trpB

9. L-serine hydro-lyase (adding indole; L-tryptophan-forming), EC 4.2.1.122, 4.2.1.20
   L-Serine + indol -> H2O + L-Tryptophan  (cytosol)
   Genes: trpA and trpB

10. chorismate pyruvate-lyase (amino-accepting; anthranilate-forming), EC 4.1.3.27
   NH3 + Chorismate -> H2O + Pyruvate + H+ + Anthranilate  (cytosol)
   Genes: trpE and trpG

11. Chorismate pyruvatemutase, EC 5.4.99.5
   Chorismate -> Prephenate  (cytosol)

12. Prephenate:NAD+ oxidoreductase(decarboxylating), EC 1.3.1.12
   NAD + Prephenate -> NADH + CO2 + p-hydroxyphenylpyruvate  (cytosol)
   Genes: HMUK_RS11365

13. Prephenate:NADP+ oxidoreductase(decarboxylating), EC 1.3.1.13
   NADP + Prephenate -> NADPH + CO2 + p-hydroxyphenylpyruvate  (cytosol)
   Genes: HMUK_RS11365

14. prephenate hydro-lyase (decarboxylating; phenylpyruvate-forming), EC 4.2.1.51, 4.2.1.91
   H+ + Prephenate -> H2O + CO2 + Phenylpyruvate  (cytosol)
   Genes: pheA

15. L-arogenate:2-oxoglutarate aminotransferase, EC 2.6.1.57, 2.6.1.78
   Oxaloacetate + Pretyrosine <-> L-Aspartate + Prephenate  (cytosol)
   Genes: hisC

16. Shikimate:NADP+ 3-oxidoreductase, EC 1.1.1.25, 1.1.1.282
   NADP + Shikimate <-> NADPH + H+ + 3-Dehydroshikimate  (cytosol)
   Genes: HMUK_RS14215

17. Phosphoenolpyruvate:D-erythrose-4-phosphate C-(1-carboxyvinyl)transferase (phosphate hydrolysing, 2-carboxy-2-oxoethyl-forming), EC 2.5.1.54, 4.1.2.15
   H2O + Phosphoenolpyruvate + D-Erythrose4-phosphate -> Phosphate + DAHP  (cytosol)

18. 2-Dehydro-3-deoxy-D-arabino-heptonate 7-phosphate phosphate-lyase (cyclyzing), EC 4.2.3.4
   DAHP -> Phosphate + 5-Dehydroquinate  (cytosol)
   Genes: HMUK_RS14715

19. 3-Dehydroquinate hydro-lyase, EC 4.2.1.10
   5-Dehydroquinate -> H2O + 3-Dehydroshikimate  (cytosol)
   Genes: HMUK_RS14705

Subsystem: Phenylalanine, tyrosine and tryptophan biosynthesis